MapMan bin: Carbohydrate metabolism > starch metabolism > degradation > phosphorylation > glucan, water dikinase (GWD)
Species: Amborella trichopoda
Database: MapMan bin assignment (PLAZA 5.0)
Identifier: 3.2.3.1.1
Parent bin: Carbohydrate metabolism > starch metabolism > degradation > phosphorylation

Genes assigned to this bin (2):
- ATR1152G017
- ATR0767G073
